MapMan bin: RNA biosynthesis > RNA polymerase II-dependent transcription > transcription initiation > TFIIf basal transcription factor heterodimer
Species: Aquilegia oxysepala
Database: MapMan bin assignment (PLAZA 5.0)
Identifier: 15.3.3.4
Parent bin: RNA biosynthesis > RNA polymerase II-dependent transcription > transcription initiation
Child terms with annotated genes: RNA biosynthesis > RNA polymerase II-dependent transcription > transcription initiation > TFIIf basal transcription factor heterodimer > subunit alpha (1); RNA biosynthesis > RNA polymerase II-dependent transcription > transcription initiation > TFIIf basal transcription factor heterodimer > subunit beta (2)

RNA biosynthesis > RNA polymerase II-dependent transcription > transcription initiation > TFIIf basal transcription factor heterodimer > subunit alpha (1):
Aqoxy1G04110

RNA biosynthesis > RNA polymerase II-dependent transcription > transcription initiation > TFIIf basal transcription factor heterodimer > subunit beta (2):
Aqoxy6G02437, Aqoxy4G03231
